One subsystem of AGORA2 Bacteroides uniformis ERR2221281, a genome-scale metabolic model of Bacteroides uniformis ERR2221281, version 2.01: 21 reactions and 31 genes.

1. Alpha-Amylase, Extracellular (Glygn2 -> Glygn4), periplasmatic
   glycogen, structure 2 (glycogenin-1,6-{7[1,4-Glc], 4[1,4-Glc]}) + 8 H2O => 8 D-glucose + glycogen, structure 4 (glycogenin-1,6-{2[1,4-Glc], [1,4-Glc]})  (periplasm)

2. Oligo-1, 6-Glucosidase (Glygn4 -> Glygn5), Extracellular, periplasmatic
   glycogen, structure 4 (glycogenin-1,6-{2[1,4-Glc], [1,4-Glc]}) + H2O => D-glucose + glycogen, structure 5 (glycogenin-2[1,4-Glc])  (periplasm)

3. Glucoamylase, Extracellular (Glygn5 -> Malt), periplasmatic
   glycogen, structure 5 (glycogenin-2[1,4-Glc]) + H2O => Tyr-194 of apo-glycogenin protein (primer for glycogen synthesis) + Maltose  (periplasm)

4. Amylopectin hydrolysis, periplasmatic
   Amylopectin, 900 repeat units + 299 H2O => 300 maltotriose  (periplasm)

5. 1,4-beta-D-Glucan glucohydrolase, EC 3.2.1.21
   cellobiose + H2O => 2 D-glucose  (cytosol)
   Genes: ERR2221281.contigs.RAST.CDS.1739 or ERR2221281.contigs.RAST.CDS.3324 or ERR2221281.contigs.RAST.CDS.1013 or ERR2221281.contigs.RAST.CDS.1690 or ERR2221281.contigs.RAST.CDS.1255 or ERR2221281.contigs.RAST.CDS.2712 or ERR2221281.contigs.RAST.CDS.2678 or ERR2221281.contigs.RAST.CDS.2361 or ERR2221281.contigs.RAST.CDS.1560 or ERR2221281.contigs.RAST.CDS.2257 or ERR2221281.contigs.RAST.CDS.2037 or ERR2221281.contigs.RAST.CDS.2679 or ERR2221281.contigs.RAST.CDS.2256 or ERR2221281.contigs.RAST.CDS.2246 or ERR2221281.contigs.RAST.CDS.2674

6. beta-glucosidase (methyl-alpha-D-glucoside), EC 3.2.1.21
   H2O + alpha-Methyl-D-glucoside <=> D-glucose + methanol  (cytosol)
   Genes: ERR2221281.contigs.RAST.CDS.2361 or ERR2221281.contigs.RAST.CDS.1560 or ERR2221281.contigs.RAST.CDS.2257 or ERR2221281.contigs.RAST.CDS.2712 or ERR2221281.contigs.RAST.CDS.2678 or ERR2221281.contigs.RAST.CDS.3324 or ERR2221281.contigs.RAST.CDS.1690 or ERR2221281.contigs.RAST.CDS.1013 or ERR2221281.contigs.RAST.CDS.1255 or ERR2221281.contigs.RAST.CDS.1739 or ERR2221281.contigs.RAST.CDS.2674 or ERR2221281.contigs.RAST.CDS.2679 or ERR2221281.contigs.RAST.CDS.2256 or ERR2221281.contigs.RAST.CDS.2246 or ERR2221281.contigs.RAST.CDS.2037

7. beta-glucosidase, EC 3.2.1.21
   H2O + beta-Methylglucoside <=> D-glucose + methanol  (cytosol)
   Genes: ERR2221281.contigs.RAST.CDS.2037 or ERR2221281.contigs.RAST.CDS.2246 or ERR2221281.contigs.RAST.CDS.2256 or ERR2221281.contigs.RAST.CDS.2679 or ERR2221281.contigs.RAST.CDS.2674 or ERR2221281.contigs.RAST.CDS.1739 or ERR2221281.contigs.RAST.CDS.1255 or ERR2221281.contigs.RAST.CDS.1013 or ERR2221281.contigs.RAST.CDS.1690 or ERR2221281.contigs.RAST.CDS.3324 or ERR2221281.contigs.RAST.CDS.2678 or ERR2221281.contigs.RAST.CDS.2712 or ERR2221281.contigs.RAST.CDS.1560 or ERR2221281.contigs.RAST.CDS.2257 or ERR2221281.contigs.RAST.CDS.2361

8. Maltose phosphorylase, EC 2.4.1.8
   Maltose + phosphate <=> beta D-Glucose 1-phosphate + D-glucose  (cytosol)
   Genes: ERR2221281.contigs.RAST.CDS.2971 and ERR2221281.contigs.RAST.CDS.2971

9. alpha,alpha-Trehalose:orthophosphate beta-D-glucosyltransferase, EC 2.4.1.64
   phosphate + Trehalose <=> beta D-Glucose 1-phosphate + D-glucose  (cytosol)
   Genes: ERR2221281.contigs.RAST.CDS.2971 and ERR2221281.contigs.RAST.CDS.2971

10. glycogen phosphorylase
   Glycogen + phosphate => D-Glucose 1-phosphate  (cytosol)
   Genes: ERR2221281.contigs.RAST.CDS.988

11. Maltodextrin Glucosidase (Maltotriose), EC 3.2.1.20
   H2O + maltotriose => D-glucose + Maltose  (cytosol)

12. Amylomaltase (maltotriose), EC 2.4.1.25
   Maltose + maltotriose => D-glucose + Maltotetraose  (cytosol)
   Genes: ERR2221281.contigs.RAST.CDS.713

13. Amylomaltase (maltotetraose), EC 2.4.1.25
   Maltose + Maltotetraose => D-glucose + maltopentaose  (cytosol)
   Genes: ERR2221281.contigs.RAST.CDS.713

14. Amylomaltase (maltopentaose), EC 2.4.1.25
   Maltose + maltopentaose => D-glucose + Maltohexaose  (cytosol)
   Genes: ERR2221281.contigs.RAST.CDS.713

15. Amylomaltase (maltohexaose), EC 2.4.1.25
   Maltose + Maltohexaose => D-glucose + maltoheptaose  (cytosol)
   Genes: ERR2221281.contigs.RAST.CDS.713

16. Alpha-Glucosidase, EC 3.2.1.20
   H2O + Maltose => 2 D-glucose  (cytosol)
   Genes: (ERR2221281.contigs.RAST.CDS.3304 or ERR2221281.contigs.RAST.CDS.2041 or ERR2221281.contigs.RAST.CDS.2372 or ERR2221281.contigs.RAST.CDS.62 or ERR2221281.contigs.RAST.CDS.223 or ERR2221281.contigs.RAST.CDS.779) or ERR2221281.contigs.RAST.CDS.2399

17. maltose O-acetyltransferase, EC 2.3.1.79
   Acetyl-CoA + Maltose <=> Acetyl-maltose + CoA  (cytosol)
   Genes: ERR2221281.contigs.RAST.CDS.1978 or ERR2221281.contigs.RAST.CDS.1979 or ERR2221281.contigs.RAST.CDS.1833

18. pullulane hydrolysis by alpha-1,6 pullulanase and alpha-amylase, periplasmatic
   399 H2O + pullulan (n=1200 repeat units, alpha-1,4 and alph-1,6 bounds) => 400 maltotriose  (periplasm)

19. alpha,alpha-trehalose-phosphate synthase (UDP-forming), EC 2.4.1.15
   D-Glucose 6-phosphate + UDPglucose => H+ + alpha,alpha-Trehalose 6-phosphate + UDP  (cytosol)
   Genes: ERR2221281.contigs.RAST.CDS.865 or ERR2221281.contigs.RAST.CDS.864

20. trehalose-phosphatase, EC 3.1.3.12
   H2O + alpha,alpha-Trehalose 6-phosphate => phosphate + Trehalose  (cytosol)
   Genes: ERR2221281.contigs.RAST.CDS.865 or ERR2221281.contigs.RAST.CDS.864

21. Alpha, Alpha-Trehalase, EC 3.2.1.28
   H2O + Trehalose => 2 D-glucose  (cytosol)
   Genes: ERR2221281.contigs.RAST.CDS.2080

Subsystem: Starch and sucrose metabolism